A KEGG organism pathway
Organism: Deinococcus radiodurans (Prokaryotes > Bacteria > Deinococcota > Deinococcus)
Genes are placed on KEGG's reference pathway by orthology. The organism may not use every step.

Reaction sequence 1 (genes listed for only part of it)
Step 1: L-Glutamate => 4-Aminobutanoate. Reaction R00261. No gene is listed for this step.
Step 2: 4-Aminobutanoate <=> Succinate semialdehyde. 4-Aminobutanoate + 2-Oxoglutarate <=> Succinate semialdehyde + L-Glutamate (R01648, EC 2.6.1.19). Catalysed by 4-aminobutyrate aminotransferase: DR_A0029.
Step 3: Succinate semialdehyde => Succinate. Succinate semialdehyde + NAD+ + H2O <=> Succinate + NADH + H+ (R00713, EC 1.2.1.16). Catalysed by succinate-semialdehyde dehydrogenase / glutarate-semialdehyde dehydrogenase: DR_A0343, DR_A0003. Alternatively: Succinate semialdehyde + NADP+ + H2O <=> Succinate + NADPH + H+ (R00714, EC 1.2.1.16, 1.2.1.79). Catalysed by succinate-semialdehyde dehydrogenase / glutarate-semialdehyde dehydrogenase: DR_A0343, DR_A0003.

Further reactions
Acetyl-CoA <=> Acetoacetyl-CoA. 2 Acetyl-CoA <=> CoA + Acetoacetyl-CoA (R00238, EC 2.3.1.9). Catalysed by acetyl-CoA C-acetyltransferase: DR_1072, DR_1960, DR_1428.
Acetoacetate <=> Acetoacetyl-CoA. Succinyl-CoA + Acetoacetate <=> Succinate + Acetoacetyl-CoA (R00410, EC 2.8.3.5). Catalysed by 3-oxoacid CoA-transferase: DR_A0054; 3-oxoacid CoA-transferase subunit A: DR_A0068; 3-oxoacid CoA-transferase subunit B: DR_A0067.
Succinate <=> Fumarate. Quinone + Succinate <=> Hydroquinone + Fumarate (R02164, EC 1.3.5.1). Catalysed by succinate dehydrogenase flavoprotein subunit: sdhA (DR_0952); succinate dehydrogenase iron-sulfur subunit: sdhB (DR_0951); succinate dehydrogenase cytochrome b subunit: DR_0954; succinate dehydrogenase membrane anchor subunit: DR_0953.
Pyruvate => (S)-2-Acetolactate. (S)-2-Acetolactate + CO2 <=> 2 Pyruvate (R00226, EC 2.2.1.6). Catalysed by acetolactate synthase I/II/III large subunit: DR_1516; acetolactate synthase I/III small subunit: ilvN (DR_1517).
Butanoic acid <=> Butanoylphosphate. ATP + Butanoic acid <=> ADP + Butanoylphosphate (R01688, EC 2.7.2.7). Catalysed by butyrate kinase: DR_1120.
Crotonoyl-CoA <=> (S)-3-Hydroxybutanoyl-CoA. (S)-3-Hydroxybutanoyl-CoA <=> Crotonoyl-CoA + H2O (R03026, EC 4.2.1.150). Catalysed by short-chain-enoyl-CoA hydratase: DR_1151.
(S)-3-Hydroxybutanoyl-CoA <=> Acetoacetyl-CoA. (S)-3-Hydroxybutanoyl-CoA + NAD+ <=> Acetoacetyl-CoA + NADH + H+ (R01975, EC 1.1.1.35). Catalysed by 3-hydroxyacyl-CoA dehydrogenase: DR_1487, DR_2477.
(S)-3-Hydroxybutanoyl-CoA <=> Acetoacetyl-CoA. (S)-3-Hydroxybutanoyl-CoA + NADP+ <=> Acetoacetyl-CoA + NADPH + H+ (R01976, EC 1.1.1.157). Catalysed by 3-hydroxybutyryl-CoA dehydrogenase: DR_1068, DR_A0143.

Compounds on the reference map, across all species
Pyruvate; Acetyl-CoA; L-Glutamate; 2-Oxoglutarate; Succinate; Succinyl-CoA; Fumarate; Methanol; Butanoyl-CoA; Acetoacetate; Acetone; Succinate semialdehyde; Butanoic acid; Acetoacetyl-CoA; 4-Aminobutanoate; (S)-3-Hydroxy-3-methylglutaryl-CoA; (R)-Malate; Diacetyl; (R)-Acetoin; Crotonoyl-CoA; 4-Hydroxybutanoic acid; (R)-3-Hydroxybutanoate; (S)-3-Hydroxybutanoyl-CoA; Maleic acid; Butanal; (S)-Acetoin; Propan-2-ol; Vinylacetyl-CoA; Glutaconyl-1-CoA; Butanoylphosphate; 2-Hydroxyglutarate; (R,R)-Butane-2,3-diol; (S,S)-Butane-2,3-diol; 2-Hydroxyglutaryl-CoA; (R)-3-Hydroxybutanoyl-CoA; (R)-3-((R)-3-Hydroxybutanoyloxy)butanoate; (S)-2-Acetolactate; 1-Butanol; Poly-beta-hydroxybutyrate; 3-Butynoate; 3-Butyn-1-al; 3-Butyn-1-ol; 4-Hydroxybutyryl-CoA; Methyl acetate; meso-2,3-Butanediol; Propane; Butane

This pathway is Butanoate metabolism - Deinococcus radiodurans.
KEGG pathway dra00650
Class: Metabolism > Carbohydrate metabolism

Related pathways
Glycolysis / Gluconeogenesis; Citrate cycle (TCA cycle); Alanine, aspartate and glutamate metabolism; Arginine and proline metabolism; Pyruvate metabolism; Vitamin B6 metabolism
